Protein biosynthesis > organelle machinery > plastidial ribosome > small ribosomal subunit proteome > component psRPS7
Aquilegia oxysepala, MapMan bin assignment (PLAZA 5.0)

Identifier: 17.7.2.2.7
Parent bin: Protein biosynthesis > organelle machinery > plastidial ribosome > small ribosomal subunit proteome

Genes assigned to this bin (2):
- Aqoxy4G02025
- Aqoxy7G01466
